Reactions with no subsystem in Thermoanaerobacterium saccharolyticum (strain DSM 8691 / JW/SL-YS485)
Subsystem of Path2Models BMID000000142116, a genome-scale metabolic model of Thermoanaerobacterium saccharolyticum (strain DSM 8691 / JW/SL-YS485). It holds 12 reactions and 28 genes.

reaction | equation | compartment | EC | gene rule | PMID
MNXR15807_i: O3-acetyl-L-serine:thiosulfate 2-amino-2-carboxyethyltransferase (reducing, L-cysteine-forming) | H(+) + thioredoxin + trioxidosulfanidosulfate(1-) + O-acetyl-L-serine zwitterion <=> thioredoxin disulfide + acetate + L-cysteine zwitterion + HSO(3)(-) | intracellular | 2.5.1.47, 2.5.1.49, 4.2.99.8 | Tsac_1318 or Tsac_1320 or Tsac_1660 | -
MNXR56370_i: 2-Acetolactate pyruvate-lyase (carboxylating) | pyruvate + 2-Hydroxyethyl-ThPP <=> H(+) + 2-acetyllactate + Thiamine diphosphate | intracellular | 2.2.1.6 | Tsac_0563 or Tsac_0570 | -
MNXR17318_i: R07464 | 4-methyl-5-(2-phosphonatooxyethyl)thiazole(2-) <=> C15815 + 1-deoxy-D-xylulose 5-phosphate(2-) + L-tyrosine zwitterion | intracellular | - | Tsac_2363 | -
MNXR30608_i: citrate hydroxymutase | isocitrate(3-) <=> citrate | intracellular | 4.2.1.3 | Tsac_0028 | -
MNXR48458_i: 2-oxoglutarate:[dihydrolipoyllysine-residue succinyltransferase]-lipoyllysine 2-oxidoreductase (decarboxylating, acceptor-succinylating) | 2 H(+) + 2-oxoglutarate + Enzyme N6-(lipoyl)lysine <=> CO(2) + [Dihydrolipoyllysine-residue succinyltransferase] S-succinyldihydrolipoyllysine | intracellular | 1.2.4.2 | Tsac_0380 or Tsac_0381 or Tsac_1064 or Tsac_1065 or Tsac_1066 or Tsac_1067 or Tsac_2160 or Tsac_2161 or Tsac_2162 or Tsac_2163 or Tsac_2177 or Tsac_2178 or Tsac_2179 or Tsac_2180 or Tsac_2347 | -
MNXR4132_i: pyruvate:NAD+ 2-oxidoreductase (CoA-acetylating) | CoA + pyruvate + NAD(+) <=> NADH(2-) + CO(2) + acetyl-CoA(4-) | intracellular | 1.2.1.-, 1.2.1.51, 1.2.4.1, 1.8.1.4, 2.3.1.12 | Tsac_0628 or Tsac_2347 | -
R10219_i: Tetrahydrosarcinapterin + Acetyl-CoA <=> 5-Methyl-H4SPT + CoA + CO | 5,6,7,8-tetrahydrosarcinapterin + acetyl-CoA(4-) <=> 5-methyltetrahydrosarcinapterin(4-) + CoA + carbon monoxide(1+) | intracellular | 2.3.1.- | Tsac_1233 | -
MNXR595_i: 2-Oxoglutarate dehydrogenase complex | CoA + 2-oxoglutarate + NAD(+) <=> NADH(2-) + CO(2) + succinyl-CoA(5-) | intracellular | 1.2.1.52, 1.2.4.2, 1.8.1.4, 2.3.1.61 | Tsac_0380 or Tsac_0381 or Tsac_1064 or Tsac_1065 or Tsac_1066 or Tsac_1067 or Tsac_2160 or Tsac_2161 or Tsac_2162 or Tsac_2163 or Tsac_2177 or Tsac_2178 or Tsac_2179 or Tsac_2180 or Tsac_2347 | -
MNXR5662_i: RXN-13158.c | NAD(+) + (2R,3S)-3-isopropylmalate(2-) <=> NADH(2-) + CO(2) + 4-methyl-2-oxopentanoate | intracellular | 1.1.1.85 | Tsac_0568 | -
MNXR2968_i: L-Histidinol:NAD+ oxidoreductase | 3 H(+) + 2 NADH(2-) + L-histidine zwitterion <=> L-histidinol(1+) + H2O + 2 NAD(+) | intracellular | 1.1.1.23 | Tsac_1176 | -
MNXR6217_i: 3-isopropylmalate dehydratase | (2S)-2-isopropylmalate(2-) <=> (2R,3S)-3-isopropylmalate(2-) | intracellular | 4.2.1.33 | Tsac_0566 or Tsac_0567 | -
BIOMASS_REACTION | glycine + L-tyrosine zwitterion + L-aspartate(1-) + L-lysinium(1+) + L-threonine zwitterion + L-isoleucine zwitterion + L-leucine zwitterion + L-valine zwitterion + L-argininium(1+) + L-asparagine zwitterion + glutamate(1-) + L-glutamine zwitterion + L-proline + L-histidine zwitterion + L-alanine zwitterion + L-serine + L-cysteine zwitterion + L-methionine zwitterion + L-phenylalanine + L-tryptophan zwitterion + AMP + GMP(3-) + CMP + UMP(2-) + dAMP + dGMP(2-) + dCMP(2-) + dTMP + glycogen + ATP => ADP + phosphate + biomass | biomass | - | - | -

Genes: Tsac_1318, Tsac_1320, Tsac_1660, Tsac_0563, Tsac_0570, Tsac_2363, Tsac_0028, Tsac_0628, Tsac_2347, Tsac_0380, Tsac_0381, Tsac_1064, Tsac_1065, Tsac_1066, Tsac_1067, Tsac_2160, Tsac_2161, Tsac_2162, Tsac_2163, Tsac_2177, Tsac_2178, Tsac_2179, Tsac_2180, Tsac_1233, Tsac_0568, Tsac_0566, Tsac_0567, Tsac_1176